Protoporphyrin-IX biosynthesis in Rhizobium sophoriradicis

Class: Porphyrin-containing compound metabolism. Proteins placed by automatic annotation (unreviewed entries).

Sub-pathway: 5-aminolevulinate from glycine
Step 1 of 1: 5-aminolevulinate synthase (EC 2.3.1.37). Genes: hemA (CPT34_02460, A0A2A5L0G7)
  succinyl-CoA + glycine + H(+) = 5-aminolevulinate + CO2 + CoA [RHEA:12921]

Sub-pathway: coproporphyrinogen-III from 5-aminolevulinate
Step 1 of 4: porphobilinogen synthase (EC 4.2.1.24). Genes: CPT34_04585 (A0A2A5KZ04)
  2 5-aminolevulinate = porphobilinogen + 2 H2O + H(+) [RHEA:24064]
Step 2 of 4: hydroxymethylbilane synthase (EC 2.5.1.61). Genes: hemC (CPT34_02760, A0A2A5KZS9)
  4 porphobilinogen + H2O = hydroxymethylbilane + 4 NH4(+) [RHEA:13185]
Step 3 of 4: uroporphyrinogen-III synthase (EC 4.2.1.75). Genes: CPT34_02765 (A0A2A5KZH4)
  hydroxymethylbilane = uroporphyrinogen III + H2O [RHEA:18965]
Step 4 of 4: uroporphyrinogen decarboxylase (EC 4.1.1.37). Genes: hemE (CPT34_26800, A0A2A5KLN9)
  uroporphyrinogen III + 4 H(+) = coproporphyrinogen III + 4 CO2 [RHEA:19865]

Sub-pathway: protoporphyrinogen-IX from coproporphyrinogen-III (AdoMet route)
Step 1 of 1: coproporphyrinogen dehydrogenase (EC 1.3.98.3). Genes: hemN (CPT34_32330, A0A2A5KIZ0), hemN (CPT34_32605, A0A2A5KJ13), hemN (CPT34_26200, A0A2A5KM60), hemN (CPT34_25855, A0A2A5KMA4)
  coproporphyrinogen III + 2 S-adenosyl-L-methionine = protoporphyrinogen IX + 2 5'-deoxyadenosine + 2 L-methionine + 2 CO2 [RHEA:15425]

Sub-pathway: protoporphyrinogen-IX from coproporphyrinogen-III (O2 route)
Step 1 of 1: coproporphyrinogen oxidase (EC 1.3.3.3). Genes: hemF (CPT34_06465, A0A2A5KYH6)
  coproporphyrinogen III + O2 + 2 H(+) = protoporphyrinogen IX + 2 CO2 + 2 H2O [RHEA:18257]

Sub-pathway: protoporphyrin-IX from protoporphyrinogen-IX
Step 1 of 1. Genes: CPT34_26795 (A0A2A5KLU2)
  protoporphyrinogen IX + 3 A = protoporphyrin IX + 3 AH2 [RHEA:62000]
